AGORA2 Campylobacter lari RM2100: NAD metabolism
Organism: Campylobacter lari RM2100
11 reactions and 8 genes.

- ATP + Nicotinamide adenine dinucleotide => ADP + proton + Nicotinamide adenine dinucleotide phosphate in the cytosol. NAD Kinase (EC 2.7.1.23), encoded by g.726.peg.1567.
- dTTP + Nicotinamide adenine dinucleotide => dTDP + proton + Nicotinamide adenine dinucleotide phosphate in the cytosol. NAD kinase (dTTP) (EC 2.7.1.23), encoded by g.726.peg.1567.
- ATP + proton + NMN => Nicotinamide adenine dinucleotide + Diphosphate in the cytosol. nicotinamide-nucleotide adenylyltransferase (EC 2.7.7.1, 2.7.7.18), encoded by g.726.peg.83.
- ADP + proton + NMN => ATP + N-Ribosylnicotinamide in the cytosol. NMN phosphatase (EC 3.1.3.2), encoded by g.726.peg.1550.
- hydrogenphosphate + N-Ribosylnicotinamide <=> proton + Nicotinamide + alpha-D-Ribose 1-phosphate in the cytosol. Purine-Nucleoside Phosphorylase (EC 2.4.2.-, 2.4.2.1), encoded by g.726.peg.406.
- Water + Nicotinamide => Nicotinate + Ammonium in the cytosol. nicotinamidase (EC 3.5.1.19), encoded by g.726.peg.432.
- proton + Nicotinate + 5-Phospho-alpha-D-ribose 1-diphosphate => Nicotinate D-ribonucleotide + Diphosphate in the cytosol. NAPRTase (EC 2.4.2.11), encoded by g.726.peg.51.
- ATP + proton + Nicotinate D-ribonucleotide => Deamino-NAD+ + Diphosphate in the cytosol. Nicotinate-Nucleotide Adenylyltransferase (EC 2.7.7.1, 2.7.7.18), encoded by 306263.5.420_4.peg.
- ATP + Deamino-NAD+ + Ammonium => AMP + proton + Nicotinamide adenine dinucleotide + Diphosphate in the cytosol. NAD synthase (nh3) (EC 6.3.1.5, 6.3.5.1), encoded by 306263.5.882.peg.
- 5,6-Dimethylbenzimidazole + Nicotinate D-ribonucleotide => N1-(5-Phospho-alpha-D-ribosyl)-5,6-dimethylbenzimidazole + proton + Nicotinate in the cytosol. Nicotinate-nucleotide dimethylbenzimidazole phosphoribosyltransferase (EC 2.4.2.21), no gene assigned.
- proton + Nicotinate + alpha-D-Ribose 1-phosphate <=> Nicotinate D-ribonucleoside + hydrogenphosphate in the cytosol. nucleotide phosphatase (EC 2.4.2.1), encoded by g.726.peg.406.